Organism: Natrialba hulunbeirensis JCM 10989. Proteins placed by automatic annotation (unreviewed entries).

Member: coenzyme F420-0:L-glutamate ligase (EC 6.3.2.31); coenzyme F420-1:gamma-L-glutamate ligase (EC 6.3.2.34). Genes: cofE (C483_07729, M0A188)
  oxidized coenzyme F420-0 + GTP + L-glutamate = oxidized coenzyme F420-1 + GDP + phosphate + H(+) [RHEA:30555]
  oxidized coenzyme F420-1 + GTP + L-glutamate = oxidized coenzyme F420-2 + GDP + phosphate + H(+) [RHEA:30523]
Member: 2-phospho-L-lactate guanylyltransferase (EC 2.7.7.68). Genes: cofC (C483_14625, L9ZUD5)
  (2S)-2-phospholactate + GTP + H(+) = (2S)-lactyl-2-diphospho-5'-guanosine + diphosphate [RHEA:63424]
Member: 2-phospho-L-lactate transferase (EC 2.7.8.28). Genes: cofD (C483_03085, M0A6K9)
  (2S)-lactyl-2-diphospho-5'-guanosine + 7,8-didemethyl-8-hydroxy-5-deazariboflavin = oxidized coenzyme F420-0 + GMP + H(+) [RHEA:63444]

Pathway: coenzyme F420 biosynthesis (cofactor biosynthesis) in Natrialba hulunbeirensis JCM 10989.
